Cellulose biosynthesis

Organism: Oryza meyeriana var. granulata
Source: Plant Reactome R-OGR-1119314; GO: cellulose biosynthetic process (GO:0030244)

Inferred computationally, by protein orthology, from the curated rice pathway; names of forms and residue numbers follow that pathway's proteins.

Parent pathway: Carbohydrate metabolism

Steps:

(1) Cellulose synthase (UDP-forming)
Equation: UDP-Glc [cytosol] + (1,4-beta-D-glucan) [plant-type cell wall] → UDP [cytosol] + (1,4-beta-D-glucan) [plant-type cell wall]
Enzyme or catalyst: cellulose synthase [plasma membrane], cellulose synthase (UDP-forming) activity (EC 2.4.1.12)
Where:
  UDP-Glc = UDP-alpha-D-glucose(2-)
  cellulose synthase = any of Homologues of CESA1 - cellulose synthase A1 (LOC_OS05G08370.1), Homologues of CESA9 - cellulose synthase A9 (LOC_OS09G25490.1)
  Homologues of CESA1 - cellulose synthase A1 (LOC_OS05G08370.1) = any of GrLcomp109881_c0_seq1, GrLcomp104102_c0_seq1
  Homologues of CESA9 - cellulose synthase A9 (LOC_OS09G25490.1) = any of GrLcomp109311_c0_seq2, GrLcomp107801_c0_seq1, GrLcomp107801_c0_seq3, GrLcomp109311_c0_seq3, GrLcomp107801_c0_seq2

Genes (7): GrLcomp104102_c0_seq1, GrLcomp107801_c0_seq1, GrLcomp107801_c0_seq2, GrLcomp107801_c0_seq3, GrLcomp109311_c0_seq2, GrLcomp109311_c0_seq3, GrLcomp109881_c0_seq1